Pathway: DNA replication - Mycobacterium mantenii
KEGG pathway mman03030
Organism: Mycobacterium mantenii (Prokaryotes > Bacteria > Actinomycetota > Mycobacterium)
Genes are placed on KEGG's reference pathway by orthology. The organism may not use every step.
Class: Genetic Information Processing > Replication and repair

A complex network of interacting proteins and enzymes is required for DNA replication. Generally, DNA replication follows a multistep enzymatic pathway. At the DNA replication fork, a DNA helicase (DnaB or MCM complex) precedes the DNA synthetic machinery and unwinds the duplex parental DNA in cooperation with the SSB or RPA. On the leading strand, replication occurs continuously in a 5 to 3 direction, whereas on the lagging strand, DNA replication occurs discontinuously by synthesis and joining of short Okazaki fragments. In prokaryotes, the leading strand replication apparatus consists of a DNA polymerase (pol III core), a sliding clamp (beta), and a clamp loader (gamma delta complex). The DNA primase (DnaG) is needed to form RNA primers. Normally, during replication of the lagging-strand DNA template, an RNA primer is removed either by an RNase H or by the 5 to 3 exonuclease activity of DNA pol I, and the DNA ligase joins the Okazaki fragments. In eukaryotes, three DNA polymerases (alpha, delta, and epsilon) have been identified. DNA primase forms a permanent complex with DNA polymerase alpha. PCNA and RFC function as a clamp and a clamp loader. FEN 1 and RNase H1 remove the RNA from the Okazaki fragments and DNA ligase I joins the DNA.

## Genes
* MMAN_17220: hypothetical protein [K02342; EC 2.7.7.7]
* dnaQ (MMAN_46180): DNA polymerase III subunit epsilon [K02342; EC 2.7.7.7]
* dnaE1 (MMAN_07970): DNA-directed DNA polymerase [K02337; EC 2.7.7.7]
* dnaX (MMAN_46080): DNA polymerase III subunit gamma/tau [K02343; EC 2.7.7.7]
* MMAN_47230: DNA polymerase [K02341; EC 2.7.7.7]
* MMAN_23350: hypothetical protein [K02340; EC 2.7.7.7]
* dnaN (MMAN_39940): DNA polymerase III subunit beta [K02338; EC 2.7.7.7]
* MMAN_16410: hypothetical protein [K02314; EC 5.6.2.3]
* MMAN_40670: hypothetical protein [K02314; EC 5.6.2.3]
* dnaG (MMAN_20300): DNA primase [K02316; EC 2.7.7.101]
* MMAN_24100: single-stranded DNA-binding protein [K03111]
* ssb (MMAN_40640): single-stranded DNA-binding protein [K03111]
* MMAN_17790: hypothetical protein [K22316; EC 3.1.26.4, 3.1.3.73]
* rnhB (MMAN_01850): ribonuclease HII [K03470; EC 3.1.26.4]
* MMAN_08630: DNA polymerase I [K02335; EC 2.7.7.7]
* ligA (MMAN_00970): DNA ligase [K01972; EC 6.5.1.2]
